Organism: Terrimesophilobacter mesophilus. Proteins placed by automatic annotation (unreviewed entries).

Other members. Genes: E3N84_10260 (A0A4V3I9V5)

Pathway: protein glycosylation (protein modification) in Terrimesophilobacter mesophilus.
